Organism: Mus musculus
Source: Rat Genome Database disease ontology annotations
Evidence codes: ISO sequence orthology

Genes annotated directly (2):
- Prmt9 (protein arginine methyltransferase 9): ISO from ClinVar PMID:25741868
- B9d1 (B9 protein domain 1): ISO from OMIM; ISO from ClinVar PMID:17576681

Disease: Meckel syndrome 9
A Meckel syndrome that has material basis in compound heterozygous mutation in the B9D1 gene on chromosome 17p11.2.
Identifier: DOID:0061294
Synonyms: Meckel Syndrome, Type 9; MKS9
Parent terms: is a autosomal recessive disease; is a Meckel syndrome
